# Peroxisome - Bacillus aerius
KEGG pathway baei04146
Organism: Bacillus aerius (Prokaryotes > Bacteria > Bacilli > Bacillus)
Projected from a reference pathway through KEGG orthologs, so not all of it need apply to this organism.
Class: Cellular Processes > Transport and catabolism

Peroxisomes are essential organelles that play a key role in redox signalling and lipid homeostasis. They contribute to many crucial metabolic processes such as fatty acid oxidation, biosynthesis of ether lipids and free radical detoxification. The biogenesis of peroxisomes starts with the early peroxins PEX3, PEX16 and PEX19 and proceeds via several steps. The import of membrane proteins into peroxisomes needs PEX19 for recognition, targeting and insertion via docking at PEX3. Matrix proteins in the cytosol are recognized by peroxisomal targeting signals (PTS) and transported to the docking complex at the peroxisomal membrane. Peroxisomes' deficiencies lead to severe and often fatal inherited peroxisomal disorders (PD). PDs are usually classified in two groups. The first group is disorders of peroxisome biogenesis which include Zellweger syndrome, and the second group is single peroxisomal enzyme deficiencies.

Genes:
RE735_06810: AMP-binding protein [K01897; EC 6.2.1.3]
RE735_14395: fatty acid--CoA ligase family protein [K01897; EC 6.2.1.3]
icd (RE735_06605): NADP-dependent isocitrate dehydrogenase [K00031; EC 1.1.1.42]
RE735_10730: hydroxymethylglutaryl-CoA lyase [K01640; EC 4.1.3.4]
RE735_14765: catalase [K03781; EC 1.11.1.6]
RE735_10390: superoxide dismutase family protein [K04565; EC 1.15.1.1]
sodA (RE735_08540): superoxide dismutase SodA [K04564; EC 1.15.1.1]
RE735_10420: superoxide dismutase [K04564; EC 1.15.1.1]
